# One carbon pool by folate - Spiribacter salinus
KEGG pathway ssal00670
Organism: Spiribacter salinus (Prokaryotes > Bacteria > other Gammaproteobacteria > Spiribacter)
Projected from a reference pathway through KEGG orthologs, so not all of it need apply to this organism.
Class: Metabolism > Metabolism of cofactors and vitamins

[C1-unit interconversion, prokaryotes (module M00140, complete in this genome)]
Step 1: Tetrahydrofolate <=> 5,10-Methylenetetrahydrofolate. 5,10-Methylenetetrahydrofolate + Glycine + H2O <=> Tetrahydrofolate + L-Serine (R00945, EC 2.1.2.1). Catalysed by glycine hydroxymethyltransferase: glyA (SPISAL_02350).
Step 2: 5,10-Methylenetetrahydrofolate <=> 5,10-Methenyltetrahydrofolate. 5,10-Methylenetetrahydrofolate + NADP+ <=> 5,10-Methenyltetrahydrofolate + NADPH (R01220, EC 1.5.1.5). Catalysed by methylenetetrahydrofolate dehydrogenase (NADP+) / methenyltetrahydrofolate cyclohydrolase: SPISAL_02820.
Step 3: 5,10-Methenyltetrahydrofolate <=> 10-Formyltetrahydrofolate. 5,10-Methenyltetrahydrofolate + H2O <=> 10-Formyltetrahydrofolate + H+ (R01655, EC 3.5.4.9). Catalysed by methylenetetrahydrofolate dehydrogenase (NADP+) / methenyltetrahydrofolate cyclohydrolase: SPISAL_02820.
Step 4: 10-Formyltetrahydrofolate <=> Tetrahydrofolate. Tetrahydrofolate + Formate + ATP <=> ADP + Orthophosphate + 10-Formyltetrahydrofolate (R00943, EC 6.3.4.3). Catalysed by formate--tetrahydrofolate ligase: SPISAL_00865.

[Further reactions]
* 5,10-Methylenetetrahydrofolate <=> Dihydrofolate. dUMP + 5,10-Methylenetetrahydrofolate <=> Dihydrofolate + dTMP (R02101, EC 2.1.1.45). Catalysed by thymidylate synthase: thyA (SPISAL_08205).
* Dihydrofolate <=> Tetrahydrofolate. Tetrahydrofolate + NAD+ <=> Dihydrofolate + NADH + H+ (R00936, EC 1.5.1.3). Catalysed by dihydrofolate reductase: SPISAL_08210; dihydromonapterin reductase / dihydrofolate reductase: SPISAL_03960.
* Dihydrofolate <=> Tetrahydrofolate. Tetrahydrofolate + NADP+ <=> Dihydrofolate + NADPH + H+ (R00939, EC 1.5.1.3). Catalysed by dihydrofolate reductase: SPISAL_08210; dihydromonapterin reductase / dihydrofolate reductase: SPISAL_03960.
* 5,10-Methylenetetrahydrofolate => 5-Methyltetrahydrofolate. 5-Methyltetrahydrofolate + NAD+ <=> 5,10-Methylenetetrahydrofolate + NADH + H+ (R07168, EC 1.5.1.54). Catalysed by methylenetetrahydrofolate reductase (NADH): SPISAL_00895, SPISAL_05055.
* Folinic acid => 5,10-Methenyltetrahydrofolate. ATP + Folinic acid + H+ <=> ADP + Orthophosphate + 5,10-Methenyltetrahydrofolate (R02301, EC 6.3.3.2). Catalysed by 5-formyltetrahydrofolate cyclo-ligase: SPISAL_08175.
* 5,10-Methenyltetrahydrofolate => Tetrahydrofolate. 5'-Phosphoribosylglycinamide + 5,10-Methenyltetrahydrofolate + H2O <=> 5'-Phosphoribosyl-N-formylglycinamide + Tetrahydrofolate (R04326, EC 2.1.2.2). Catalysed by phosphoribosylglycinamide formyltransferase 1: SPISAL_02525.
* 10-Formyltetrahydrofolate => Tetrahydrofolate. 10-Formyltetrahydrofolate + H2O <=> Formate + Tetrahydrofolate (R00944, EC 3.5.1.10). Catalysed by formyltetrahydrofolate deformylase: SPISAL_02320.
* 10-Formyltetrahydrofolate => Tetrahydrofolate. L-Methionyl-tRNA + 10-Formyltetrahydrofolate <=> Tetrahydrofolate + N-Formylmethionyl-tRNA (R03940, EC 2.1.2.9). Catalysed by methionyl-tRNA formyltransferase: SPISAL_00285.
* 10-Formyltetrahydrofolate <=> Tetrahydrofolate. 10-Formyltetrahydrofolate + 5'-Phosphoribosylglycinamide <=> Tetrahydrofolate + 5'-Phosphoribosyl-N-formylglycinamide (R04325, EC 2.1.2.2). Catalysed by phosphoribosylglycinamide formyltransferase 1: SPISAL_02525.
* 10-Formyltetrahydrofolate <=> Tetrahydrofolate. 10-Formyltetrahydrofolate + 1-(5'-Phosphoribosyl)-5-amino-4-imidazolecarboxamide <=> Tetrahydrofolate + 1-(5'-Phosphoribosyl)-5-formamido-4-imidazolecarboxamide (R04560, EC 2.1.2.3). Catalysed by phosphoribosylaminoimidazolecarboxamide formyltransferase / IMP cyclohydrolase: SPISAL_07750.
* Folate => Tetrahydrofolate. Tetrahydrofolate + 2 NAD+ <=> Folate + 2 NADH + 2 H+ (R00937, EC 1.5.1.3). Catalysed by dihydrofolate reductase: SPISAL_08210.
* Folate => Tetrahydrofolate. Tetrahydrofolate + 2 NADP+ <=> Folate + 2 NADPH + 2 H+ (R00940, EC 1.5.1.3). Catalysed by dihydrofolate reductase: SPISAL_08210.
* Folate <=> Dihydrofolate. Dihydrofolate + NAD+ <=> Folate + NADH + H+ (R02235, EC 1.5.1.3). Catalysed by dihydrofolate reductase: SPISAL_08210.
* Folate <=> Dihydrofolate. Dihydrofolate + NADP+ <=> Folate + NADPH + H+ (R02236, EC 1.5.1.3). Catalysed by dihydrofolate reductase: SPISAL_08210.

[Modules complete in this genome]
* C1-unit interconversion, prokaryotes (M00140)
